A KEGG organism pathway
Organism: Chryseobacterium fluminis (Prokaryotes > Bacteria > Bacteroidota > Chryseobacterium)
Genes are placed on KEGG's reference pathway by orthology. The organism may not use every step.

Reactions
  (S)-3-Hydroxyhexadecanoyl-CoA <=> 3-Oxopalmitoyl-CoA. (S)-3-Hydroxyhexadecanoyl-CoA + NAD+ <=> 3-Oxopalmitoyl-CoA + NADH + H+ (R04737, EC 1.1.1.35). Catalysed by 3-hydroxyacyl-CoA dehydrogenase: ODZ84_01515.
  3-Oxopalmitoyl-CoA <=> Tetradecanoyl-CoA + Acetyl-CoA. Tetradecanoyl-CoA + Acetyl-CoA <=> CoA + 3-Oxopalmitoyl-CoA (R03991, EC 2.3.1.16). Catalysed by acetyl-CoA acyltransferase: ODZ84_01505.
  (S)-3-Hydroxytetradecanoyl-CoA <=> 3-Oxotetradecanoyl-CoA. (S)-3-Hydroxytetradecanoyl-CoA + NAD+ <=> 3-Oxotetradecanoyl-CoA + NADH (R04739, EC 1.1.1.35). Catalysed by 3-hydroxyacyl-CoA dehydrogenase: ODZ84_01515.
  3-Oxotetradecanoyl-CoA <=> Lauroyl-CoA + Acetyl-CoA. Lauroyl-CoA + Acetyl-CoA <=> CoA + 3-Oxotetradecanoyl-CoA (R03858, EC 2.3.1.16). Catalysed by acetyl-CoA acyltransferase: ODZ84_01505.
  (S)-3-Hydroxydodecanoyl-CoA <=> 3-Oxododecanoyl-CoA. (S)-3-Hydroxydodecanoyl-CoA + NAD+ <=> 3-Oxododecanoyl-CoA + NADH + H+ (R04741, EC 1.1.1.35). Catalysed by 3-hydroxyacyl-CoA dehydrogenase: ODZ84_01515.
  3-Oxododecanoyl-CoA <=> Decanoyl-CoA + Acetyl-CoA. Decanoyl-CoA + Acetyl-CoA <=> CoA + 3-Oxododecanoyl-CoA (R04742, EC 2.3.1.16). Catalysed by acetyl-CoA acyltransferase: ODZ84_01505.
  (S)-Hydroxydecanoyl-CoA <=> 3-Oxodecanoyl-CoA. (S)-Hydroxydecanoyl-CoA + NAD+ <=> 3-Oxodecanoyl-CoA + NADH + H+ (R04743, EC 1.1.1.35). Catalysed by 3-hydroxyacyl-CoA dehydrogenase: ODZ84_01515.
  3-Oxodecanoyl-CoA <=> Octanoyl-CoA + Acetyl-CoA. Octanoyl-CoA + Acetyl-CoA <=> CoA + 3-Oxodecanoyl-CoA (R03778, EC 2.3.1.16). Catalysed by acetyl-CoA acyltransferase: ODZ84_01505.
  (S)-3-Hydroxyoctanoyl-CoA <=> 3-Oxooctanoyl-CoA. (S)-3-Hydroxyoctanoyl-CoA + NAD+ <=> 3-Oxooctanoyl-CoA + NADH + H+ (R04745, EC 1.1.1.35). Catalysed by 3-hydroxyacyl-CoA dehydrogenase: ODZ84_01515.
  3-Oxooctanoyl-CoA <=> Hexanoyl-CoA + Acetyl-CoA. Hexanoyl-CoA + Acetyl-CoA <=> CoA + 3-Oxooctanoyl-CoA (R04747, EC 2.3.1.16). Catalysed by acetyl-CoA acyltransferase: ODZ84_01505.
  (S)-Hydroxyhexanoyl-CoA <=> 3-Oxohexanoyl-CoA. (S)-Hydroxyhexanoyl-CoA + NAD+ <=> 3-Oxohexanoyl-CoA + NADH + H+ (R04748, EC 1.1.1.35). Catalysed by 3-hydroxyacyl-CoA dehydrogenase: ODZ84_01515.
  3-Oxohexanoyl-CoA <=> Butanoyl-CoA + Acetyl-CoA. Acetyl-CoA + Butanoyl-CoA <=> CoA + 3-Oxohexanoyl-CoA (R01177, EC 2.3.1.16, 2.3.1.9). Catalysed by acetyl-CoA C-acetyltransferase: ODZ84_02920, ODZ84_15165; acetyl-CoA acyltransferase: ODZ84_01505.
  (S)-3-Hydroxybutanoyl-CoA <=> Acetoacetyl-CoA. (S)-3-Hydroxybutanoyl-CoA + NAD+ <=> Acetoacetyl-CoA + NADH + H+ (R01975, EC 1.1.1.35). Catalysed by 3-hydroxyacyl-CoA dehydrogenase: ODZ84_01515.
  Acetoacetyl-CoA <=> Acetyl-CoA. 2 Acetyl-CoA <=> CoA + Acetoacetyl-CoA (R00238, EC 2.3.1.16, 2.3.1.9). Catalysed by acetyl-CoA C-acetyltransferase: ODZ84_02920, ODZ84_15165; acetyl-CoA acyltransferase: ODZ84_01505.
  Hexadecanoic acid <=> Palmitoyl-CoA. ATP + Hexadecanoic acid + CoA <=> AMP + Palmitoyl-CoA + Diphosphate (R01280, EC 6.2.1.3). Catalysed by long-chain-fatty-acid---CoA ligase: ODZ84_07825, ODZ84_21045.
  Glutaryl-CoA => Crotonoyl-CoA. Glutaryl-CoA + FAD <=> FADH2 + Crotonoyl-CoA + CO2 (R02487, EC 1.3.8.6). Catalysed by glutaryl-CoA dehydrogenase: ODZ84_00900, ODZ84_12975.
  Primary alcohol <=> Aldehyde. Primary alcohol + NAD+ <=> Aldehyde + NADH + H+ (R00623, EC 1.1.1.1). Catalysed by alcohol dehydrogenase, propanol-preferring: adhP (ODZ84_08200).

Compounds on the reference map, across all species
CoA; Acetyl-CoA; Aldehyde; Butanoyl-CoA; Palmitoyl-CoA; Fatty acid; Primary alcohol; Acyl-carrier protein; Hexadecanoic acid; Acetoacetyl-CoA; Reduced rubredoxin; Oxidized rubredoxin; Glutarate; Hexadecanal; Glutaryl-CoA; Long-chain fatty acid; 1-Hexadecanol; Crotonoyl-CoA; (S)-3-Hydroxybutanoyl-CoA; Alkane; Lauroyl-CoA; Octanoyl-CoA; Tetradecanoyl-CoA; L-Palmitoylcarnitine; 2-trans-Dodecenoyl-CoA; omega-Hydroxy fatty acid; (R)-3-Hydroxybutanoyl-CoA; alpha-Hydroxy fatty acid; (S)-3-Hydroxyhexadecanoyl-CoA; 3-Oxopalmitoyl-CoA; (S)-3-Hydroxytetradecanoyl-CoA; 3-Oxotetradecanoyl-CoA; (S)-3-Hydroxydodecanoyl-CoA; 3-Oxododecanoyl-CoA; (S)-Hydroxydecanoyl-CoA; 3-Oxodecanoyl-CoA; (S)-3-Hydroxyoctanoyl-CoA; 3-Oxooctanoyl-CoA; (S)-Hydroxyhexanoyl-CoA; 3-Oxohexanoyl-CoA; Hexanoyl-CoA; trans-Hex-2-enoyl-CoA; trans-Hexadec-2-enoyl-CoA; trans-Tetradec-2-enoyl-CoA; Decanoyl-CoA; trans-Dec-2-enoyl-CoA; trans-Oct-2-enoyl-CoA; trans,cis-Lauro-2,6-dienoyl-CoA; cis,cis-3,6-Dodecadienoyl-CoA; Long-chain acyl-[acyl-carrier protein]

Name of this pathway: Fatty acid degradation - Chryseobacterium fluminis
KEGG pathway cflu00071
Class: Metabolism > Lipid metabolism

Modules complete in this genome
  beta-Oxidation, acyl-CoA synthesis (M00086)

Related pathways
  Citrate cycle (TCA cycle); Fatty acid biosynthesis; Glycerolipid metabolism; Glyoxylate and dicarboxylate metabolism; Butanoate metabolism
